Monobactam biosynthesis - Allocoprobacillus halotolerans
KEGG pathway ahq00261
Organism: Allocoprobacillus halotolerans (Prokaryotes > Bacteria > other Bacillota > Allocoprobacillus)
The steps and any description are KEGG's general ones. This genome's genes are matched to them by orthology.
Class: Metabolism > Biosynthesis of other secondary metabolites

Monobactams are beta-lactam antibiotics containing a monocyclic beta-lactam nucleus, which is structurally different from penicillin and cephalosporin core structures with another fused ring. This diagram shows biosynthesis of nocardicin A, a naturally occurring monobactam, via the pentapeptide formed by condensation of L-4-hydroxyphenylglycine (L-pHPG), L-arginine and L-serine. Other naturally occurring monobactams are also shown but the biosynthetic pathway is not yet fully characterized. Sulfazecin and other 3-aminomonobactamic acid derivatives are derived from serine or threonine, and tabtoxinine-beta-lactam is a phytotoxin. Aztreonam, a synthetic monobactam originally isolated as SQ 26,180 from Chromobacterium violaceum, is the first clinically used monobactam.

## Reactions
  L-Aspartate => 4-Phospho-L-aspartate. ATP + L-Aspartate <=> ADP + 4-Phospho-L-aspartate (R00480, EC 2.7.2.4). Catalysed by aspartate kinase: NMU03_03665.
  Pyruvate + L-Aspartate 4-semialdehyde => (2S,4S)-4-Hydroxy-2,3,4,5-tetrahydrodipicolinate. L-Aspartate 4-semialdehyde + Pyruvate <=> (2S,4S)-4-Hydroxy-2,3,4,5-tetrahydrodipicolinate + H2O (R10147, EC 4.3.3.7). Catalysed by 4-hydroxy-tetrahydrodipicolinate synthase: dapA (NMU03_06310), dapA (NMU03_14475).
  (2S,4S)-4-Hydroxy-2,3,4,5-tetrahydrodipicolinate => 2,3,4,5-Tetrahydrodipicolinate. 2,3,4,5-Tetrahydrodipicolinate + NAD+ + H2O <=> (2S,4S)-4-Hydroxy-2,3,4,5-tetrahydrodipicolinate + NADH + H+ (R04198, EC 1.17.1.8). Catalysed by 4-hydroxy-tetrahydrodipicolinate reductase: dapB (NMU03_06305).
  (2S,4S)-4-Hydroxy-2,3,4,5-tetrahydrodipicolinate => 2,3,4,5-Tetrahydrodipicolinate. 2,3,4,5-Tetrahydrodipicolinate + NADP+ + H2O <=> (2S,4S)-4-Hydroxy-2,3,4,5-tetrahydrodipicolinate + NADPH + H+ (R04199, EC 1.17.1.8). Catalysed by 4-hydroxy-tetrahydrodipicolinate reductase: dapB.

## Other genes on the map
  NMU03_03670: aspartate-semialdehyde dehydrogenase [K00133; EC 1.2.1.11]
